MapMan bin: Photosynthesis > photophosphorylation > photosystem II > PS-II complex > component PsbTc
Species: Triticum aestivum
Database: MapMan bin assignment (PLAZA 5.0)
Identifier: 1.1.1.2.9
Parent bin: Photosynthesis > photophosphorylation > photosystem II > PS-II complex

Genes assigned to this bin (9):
psbT, TraesCS1D03G0440400, TraesCS1D03G0470300, TraesCS1D03G0566200, TraesCS5D03G0516900, TraesCS6B03G0087700, TraesCS7A03G0695600, TraesCS7B03G0123600, TraesCS7B03G0287700
